UMP biosynthesis via salvage pathway in Oceanobacillus chungangensis

Class: Pyrimidine metabolism. Proteins placed by automatic annotation (unreviewed entries).

Sub-pathway: UMP from uracil
Step 1 of 1: uracil phosphoribosyltransferase (EC 2.4.2.9). Genes: upp (CWR45_04715, A0A3D8PXP5)
  UMP + diphosphate = 5-phospho-alpha-D-ribose 1-diphosphate + uracil [RHEA:13017]

Sub-pathway: UMP from uridine
Step 1 of 1: uridine/cytidine kinase (EC 2.7.1.48). Genes: udk (CWR45_02220, A0A3D8Q286)
  cytidine + ATP = CMP + ADP + H(+) [RHEA:24674]
  uridine + ATP = UMP + ADP + H(+) [RHEA:16825]
